L-homocysteine biosynthesis in Mesorhizobium kowhaii

Class: Amino-acid biosynthesis. Proteins placed by automatic annotation (unreviewed entries).

Sub-pathway: L-homocysteine from S-adenosyl-L-homocysteine
Step 1 of 1: adenosylhomocysteinase (EC 3.13.2.1). Genes: ahcY (B5V02_15670, A0A2W7C4B5)
  S-adenosyl-L-homocysteine + H2O = L-homocysteine + adenosine [RHEA:21708]
